# Thiamine metabolism - Neisseria leonii
KEGG pathway nln00730
Organism: Neisseria leonii (Prokaryotes > Bacteria > Betaproteobacteria > Neisseria)
Derived from the reference map by orthology, which does not show that the pathway is active here.
Only part of this genome's gene assignments is listed here.
Class: Metabolism > Metabolism of cofactors and vitamins

[Thiamine biosynthesis, archaea, AIR (+ NAD+) => TMP/TPP (module M00896, partly present)]
1) Glycine + NAD+ => ADP-5-ethyl-4-methylthiazole-2-carboxylate. Reaction R12026.
2) ADP-5-ethyl-4-methylthiazole-2-carboxylate => 2-(2-Carboxy-4-methylthiazol-5-yl)ethyl phosphate. Reaction R10711.
3) New starting compound: Aminoimidazole ribotide => 4-Amino-2-methyl-5-(phosphooxymethyl)pyrimidine. Aminoimidazole ribotide + S-Adenosyl-L-methionine <=> 4-Amino-2-methyl-5-(phosphooxymethyl)pyrimidine + 5'-Deoxyadenosine + L-Methionine + Formate + CO (R03472, EC 4.1.99.17). Catalysed by phosphomethylpyrimidine synthase: thiC (ORY85_08410).
4) 4-Amino-2-methyl-5-(phosphooxymethyl)pyrimidine => 4-Amino-5-hydroxymethyl-2-methylpyrimidine diphosphate. ATP + 4-Amino-2-methyl-5-(phosphooxymethyl)pyrimidine <=> ADP + 4-Amino-5-hydroxymethyl-2-methylpyrimidine diphosphate (R04509, EC 2.7.4.7). Catalysed by hydroxymethylpyrimidine/phosphomethylpyrimidine kinase: thiD (ORY85_05195).
5) 4-Amino-5-hydroxymethyl-2-methylpyrimidine diphosphate + 2-(2-Carboxy-4-methylthiazol-5-yl)ethyl phosphate => Thiamin monophosphate. 4-Amino-5-hydroxymethyl-2-methylpyrimidine diphosphate + 2-(2-Carboxy-4-methylthiazol-5-yl)ethyl phosphate <=> Thiamin monophosphate + Diphosphate + CO2 (R10712, EC 2.5.1.3). Catalysed by thiamine-phosphate pyrophosphorylase: thiE (ORY85_06080).
6) Thiamin monophosphate => Thiamin diphosphate. Reaction R00617.

[Thiamine salvage pathway, HMP/HET => TMP (module M00899, partly present)]
1) 5-(2-Hydroxyethyl)-4-methylthiazole => 4-Methyl-5-(2-phosphooxyethyl)thiazole. Reaction R04448.
2) New starting compound: 4-Amino-5-hydroxymethyl-2-methylpyrimidine => 4-Amino-2-methyl-5-(phosphooxymethyl)pyrimidine. ATP + 4-Amino-5-hydroxymethyl-2-methylpyrimidine <=> ADP + 4-Amino-2-methyl-5-(phosphooxymethyl)pyrimidine (R03471, EC 2.7.1.49). Catalysed by hydroxymethylpyrimidine/phosphomethylpyrimidine kinase: thiD.
3) 4-Amino-2-methyl-5-(phosphooxymethyl)pyrimidine => 4-Amino-5-hydroxymethyl-2-methylpyrimidine diphosphate. Reaction R04509 (thiD), as in step 4 of module M00896.
4) 4-Amino-5-hydroxymethyl-2-methylpyrimidine diphosphate + 4-Methyl-5-(2-phosphooxyethyl)thiazole => Thiamin monophosphate. 4-Amino-5-hydroxymethyl-2-methylpyrimidine diphosphate + 4-Methyl-5-(2-phosphooxyethyl)thiazole <=> Diphosphate + Thiamin monophosphate (R03223, EC 2.5.1.3). Catalysed by thiamine-phosphate pyrophosphorylase: thiE.

[Further reactions]
  Thiamin monophosphate => Thiamine. Thiamin monophosphate + H2O <=> Thiamine + Orthophosphate (R02135, EC 3.1.3.100). Catalysed by ribosome biogenesis GTPase / thiamine phosphate phosphatase: rsgA (ORY85_07105).
  Thiamin diphosphate => Thiamin monophosphate. Thiamin diphosphate + H2O <=> Thiamin monophosphate + Orthophosphate (R00615, EC 3.6.1.-). Catalysed by ribosome biogenesis GTPase / thiamine phosphate phosphatase: rsgA.
  Thiamin diphosphate => Thiamin triphosphate. Thiamin diphosphate + ADP <=> Thiamin triphosphate + AMP (R11319, EC 2.7.4.3). Catalysed by adenylate kinase: adk (ORY85_09640).
  D-Glyceraldehyde 3-phosphate + Pyruvate => 1-Deoxy-D-xylulose 5-phosphate. Pyruvate + D-Glyceraldehyde 3-phosphate <=> 1-Deoxy-D-xylulose 5-phosphate + CO2 (R05636, EC 2.2.1.7). Catalysed by 1-deoxy-D-xylulose-5-phosphate synthase: dxs (ORY85_09360).
  [Enzyme]-cysteine + L-Cysteine => [Enzyme]-S-sulfanylcysteine. [Enzyme]-cysteine + L-Cysteine <=> [Enzyme]-S-sulfanylcysteine + L-Alanine (R07460, EC 2.8.1.7). Catalysed by cysteine desulfurase: ORY85_04235.
